Organism: Puniceicoccus vermicola. Proteins placed by automatic annotation (unreviewed entries).

Sub-pathway: cob(II)yrinate a,c-diamide from sirohydrochlorin (anaerobic route)
Step 6 of 10: cobalt-precorrin-5B (C(1))-methyltransferase (EC 2.1.1.195). Genes: cbiD (H5P30_13915, A0A7X1AZJ8)
  Co-precorrin-5B + S-adenosyl-L-methionine = Co-precorrin-6A + S-adenosyl-L-homocysteine [RHEA:26285]
Step 10 of 10: cobyrinate a,c-diamide synthase (glutamine-hydrolyzing) (EC 6.3.5.11). Genes: cbiA (H5P30_13935, A0A7X1AZP3)
  cob(II)yrinate + 2 L-glutamine + 2 ATP + 2 H2O = cob(II)yrinate a,c diamide + 2 L-glutamate + 2 ADP + 2 phosphate + 2 H(+) [RHEA:26289]

Sub-pathway: adenosylcobalamin from cob(II)yrinate a,c-diamide
Step 2 of 7: corrinoid adenosyltransferase (EC 2.5.1.17). Genes: H5P30_10060 (A0A7X1E420)
  2 cob(II)alamin + reduced [electron-transfer flavoprotein] + 2 ATP = 2 adenosylcob(III)alamin + 2 triphosphate + oxidized [electron-transfer flavoprotein] + 3 H(+) [RHEA:28671]
  2 cob(II)yrinate a,c diamide + reduced [electron-transfer flavoprotein] + 2 ATP = 2 adenosylcob(III)yrinate a,c-diamide + 2 triphosphate + oxidized [electron-transfer flavoprotein] + 3 H(+) [RHEA:11528]
Step 5 of 7: adenosylcobinamide-phosphate guanylyltransferase (EC 2.7.7.62); adenosylcobinamide kinase (EC 2.7.1.156). Genes: cobU (H5P30_13950, A0A7X1AZP8)
  adenosylcob(III)inamide phosphate + GTP + H(+) = adenosylcob(III)inamide-GDP + diphosphate [RHEA:22712]
  adenosylcob(III)inamide + GTP = adenosylcob(III)inamide phosphate + GDP + H(+) [RHEA:15765]
  adenosylcob(III)inamide + ATP = adenosylcob(III)inamide phosphate + ADP + H(+) [RHEA:15769]
Step 7 of 7: adenosylcobinamide-GDP ribazoletransferase (EC 2.7.8.26). Genes: cobS (H5P30_13960, A0A7X1E592)
  alpha-ribazole + adenosylcob(III)inamide-GDP = adenosylcob(III)alamin + GMP + H(+) [RHEA:16049]
  alpha-ribazole 5'-phosphate + adenosylcob(III)inamide-GDP = adenosylcob(III)alamin 5'-phosphate + GMP + H(+) [RHEA:23560]

Not placed at a step:
Member: threonine-phosphate decarboxylase (EC 4.1.1.81). Genes: H5P30_13970 (A0A7X1E581)
  O-phospho-L-threonine + H(+) = (R)-1-aminopropan-2-yl phosphate + CO2 [RHEA:11492]
Other members. Genes: cbiE (H5P30_13925, A0A7X1AZM7), H5P30_13910 (A0A7X1AZW6), cobM (H5P30_13930, A0A7X1B1N4), cobQ (H5P30_13965, A0A7X1E4U2), cobI (H5P30_13900, A0A7X1E6P4), cobD (H5P30_13975, A0A7X1E6P9)

Pathway: adenosylcobalamin biosynthesis (cofactor biosynthesis) in Puniceicoccus vermicola.
